# Bacterial secretion system - Gracilibacillus caseinilyticus
KEGG pathway gcs03070
Organism: Gracilibacillus caseinilyticus (Prokaryotes > Bacteria > Bacilli > Gracilibacillus)
Derived from the reference map by orthology, which does not show that the pathway is active here.
Class: Environmental Information Processing > Membrane transport

[Genes]
* secA (MUN88_19935): preprotein translocase subunit SecA [K03070; EC 7.4.2.8]
* secE (MUN88_05030): preprotein translocase subunit SecE [K03073]
* secG (MUN88_19665): preprotein translocase subunit SecG [K03075]
* secY (MUN88_04855): preprotein translocase subunit SecY [K03076]
* ffh (MUN88_17880): signal recognition particle protein [K03106; EC 3.6.5.4]
* ftsY (MUN88_17890): fused signal recognition particle receptor [K03110]
* tatC (MUN88_16420): sec-independent protein translocase protein TatC [K03118]
* yajC (MUN88_14765): preprotein translocase subunit YajC [K03210]
* spoIIIJ (MUN88_05705): YidC/Oxa1 family membrane protein insertase [K03217]
* secDF (MUN88_14795): SecD/SecF fusion protein [K12257]
